Organism: Stachybotrys elegans. Proteins placed by automatic annotation (unreviewed entries).

Sub-pathway: (S)-tetrahydrodipicolinate from L-aspartate
Step 2 of 4: aspartate-semialdehyde dehydrogenase (EC 1.2.1.11). Genes: B0I35DRAFT_374794 (A0A8K0WQ51)
  L-aspartate 4-semialdehyde + phosphate + NADP(+) = 4-phospho-L-aspartate + NADPH + H(+) [RHEA:24284]

Pathway: L-lysine biosynthesis via DAP pathway (amino-acid biosynthesis) in Stachybotrys elegans.
